Glycine biosynthesis in Roseibium hamelinense

Class: Amino-acid biosynthesis. Proteins placed by automatic annotation (unreviewed entries).

Sub-pathway: glycine from L-serine
Step 1 of 1: glycine hydroxymethyltransferase (EC 2.1.2.1). Genes: glyA (JM93_00153, A0A562TGB4)
  (6R)-5,10-methylene-5,6,7,8-tetrahydrofolate + glycine + H2O = (6S)-5,6,7,8-tetrahydrofolate + L-serine [RHEA:15481]
